Pentose phosphate pathway in Mycobacterium avium sub paratuberculosis K-10

Genome GCF_000007865.1 (Actinomycetota); 7 of 8 orthologous groups present.

- Zwf, Glucose-6-phosphate dehydrogenase (COG0364; EC 1.1.1.49): MAP_RS05980 (WP_009977591.1, 514 aa), MAP_RS13605 (WP_003875402.1, 469 aa)
  D-glucose 6-phosphate + NADP(+) = 6-phospho-D-glucono-1,5-lactone + NADPH + H(+)
- Pgl, 6-phosphogluconolactonase (COG0363; EC 3.1.1.31): MAP_RS05970 (WP_003876066.1, 251 aa)
  6-phospho-D-glucono-1,5-lactone + H2O = 6-phospho-D-gluconate + H(+)
- Gnd, 6-phosphogluconate dehydrogenase (COG0362; EC 1.1.1.44): MAP_RS07925 (WP_003876522.1, 489 aa)
  6-phospho-D-gluconate + NADP(+) = D-ribulose 5-phosphate + CO2 + NADPH
- Rpe, Ribulose-5-phosphate 3-epimerase (COG0036; EC 5.1.3.1): MAP_RS05780 (WP_085978602.1, 235 aa)
  D-ribulose 5-phosphate = D-xylulose 5-phosphate
- RpiB, Ribose 5-phosphate isomerase B (COG0698; EC 5.3.1.6): MAP_RS11635 (WP_003875844.1, 159 aa)
  aldehydo-D-ribose 5-phosphate = D-ribulose 5-phosphate
- TktA, Transketolase (COG0021; EC 2.2.1.1): MAP_RS05990 (WP_003876070.1, 699 aa)
  D-sedoheptulose 7-phosphate + D-glyceraldehyde 3-phosphate = aldehydo-D-ribose 5-phosphate + D-xylulose 5-phosphate
- TalB, Transaldolase (COG0176; EC 2.2.1.2): MAP_RS05985 (WP_003876069.1, 373 aa)
  D-sedoheptulose 7-phosphate + D-glyceraldehyde 3-phosphate = D-erythrose 4-phosphate + beta-D-fructose 6-phosphate
Not found in this genome: RpiA (COG0120)
